Organism: Medicago truncatula
Source: MapMan bin assignment (PLAZA 5.0)

D-galactokinase (1):
Medtr4g122670

MapMan bin: Carbohydrate metabolism > galactose metabolism
Identifier: 3.7
Parent bin: Carbohydrate metabolism
Child terms with annotated genes: Carbohydrate metabolism > galactose metabolism > D-galactokinase (1)
